One subsystem of EMBL GEMs Thiomicrospira microaerophila ASL8 2, a genome-scale metabolic model of Thiomicrospira microaerophila ASL8 2: 27 reactions and 13 genes.
The model file names no subsystems; reactions are grouped by the subsystem or pathway that their identifiers have in BiGG, VMH, KEGG or MetaCyc, so a group may be only a fragment of its pathway.

1. Acetyl-CoA carboxylase, EC 6.4.1.2
   Acetyl-CoA + ATP + Bicarbonate => ADP + H+ + Malonyl-CoA + Phosphate  (cytosol)
   Genes: WP_044406105.1 and WP_044406327.1 and WP_044406329.1 and WP_044407452.1

2. Malonyl-CoA-ACP transacylase, EC 2.3.1.86
   Acyl carrier protein + Malonyl-CoA <=> Coenzyme A + Malonyl-[acyl-carrier protein]  (cytosol)
   Genes: WP_044407780.1 or (WP_044407780.1 and WP_044407786.1)

3. Fatty acid biosynthesis (n-C12:0)
   Acetoacetyl-ACP + 14 H+ + 4 Malonyl-[acyl-carrier protein] + 10 Nicotinamide adenine dinucleotide phosphate - reduced => 4 Acyl carrier protein + 4 CO2 + Dodecanoyl-ACP (n-C12:0ACP) + 5 H2O + 10 Nicotinamide adenine dinucleotide phosphate  (cytosol)
   Genes: (WP_044407783.1 and WP_044407789.1 and WP_044411307.1 and WP_044411832.1) or (WP_044407783.1 and WP_044411307.1 and WP_044411829.1 and WP_044411832.1)

4. Acetyl-CoA ACP transacylase, EC 2.3.1.86
   Acyl carrier protein + Acetyl-CoA <=> Acetyl-ACP + Coenzyme A  (cytosol)
   Genes: WP_044407777.1 or WP_044411829.1 or (WP_044407777.1 and WP_044407786.1)

5. Beta-ketoacyl-ACP synthase, EC 2.3.1.86
   Acetyl-ACP + H+ + Malonyl-[acyl-carrier protein] => Acyl carrier protein + Acetoacetyl-ACP + CO2  (cytosol)
   Genes: WP_044407789.1 or WP_044411829.1

6. Fatty acid biosynthesis (n-C14:0)
   Acetoacetyl-ACP + 17 H+ + 5 Malonyl-[acyl-carrier protein] + 12 Nicotinamide adenine dinucleotide phosphate - reduced => 5 Acyl carrier protein + 5 CO2 + 6 H2O + Myristoyl-ACP (n-C14:0ACP) + 12 Nicotinamide adenine dinucleotide phosphate  (cytosol)
   Genes: (WP_044407783.1 and WP_044407789.1 and WP_044411307.1 and WP_044411832.1) or (WP_044407783.1 and WP_044411307.1 and WP_044411829.1 and WP_044411832.1)

7. Fatty acid biosynthesis (n-C16:0)
   Acetoacetyl-ACP + 20 H+ + 6 Malonyl-[acyl-carrier protein] + 14 Nicotinamide adenine dinucleotide phosphate - reduced => 6 Acyl carrier protein + 6 CO2 + 7 H2O + 14 Nicotinamide adenine dinucleotide phosphate + Palmitoyl-ACP (n-C16:0ACP)  (cytosol)
   Genes: (WP_044407783.1 and WP_044407789.1 and WP_044411307.1 and WP_044411832.1) or (WP_044407783.1 and WP_044411307.1 and WP_044411829.1 and WP_044411832.1)

8. 3-hydroxy-myristoyl-ACP synthesis
   Dodecanoyl-ACP (n-C12:0ACP) + 2 H+ + Malonyl-[acyl-carrier protein] + Nicotinamide adenine dinucleotide phosphate - reduced => (R)-3-Hydroxytetradecanoyl-[acyl-carrier protein] + Acyl carrier protein + CO2 + Nicotinamide adenine dinucleotide phosphate  (cytosol)
   Genes: (WP_044407783.1 and WP_044407789.1) or (WP_044407783.1 and WP_044411829.1)

9. Beta-ketoacyl-ACP synthase (2), EC 2.3.1.180
   Acetyl-CoA + H+ + Malonyl-[acyl-carrier protein] => Acetoacetyl-ACP + CO2 + Coenzyme A  (cytosol)
   Genes: WP_044407777.1

10. Malonyl-ACP decarboxylase, EC 4.1.1.87
   H+ + Malonyl-[acyl-carrier protein] => Acetyl-ACP + CO2  (cytosol)
   Genes: WP_044411829.1

11. 3-cis-2-trans-enoyl-CoA isomerase, EC 5.3.3.8
   Tetradecenoyl-CoA (n-C14:1CoA) <=> Trans-Tetradec-2-enoyl-CoA  (cytosol)
   Genes: WP_083945035.1

12. 3-hydroxyacyl-CoA dehydratase (3-hydroxytetradecanoyl-CoA), EC 4.2.1.74
   (S)-3-Hydroxytetradecanoyl-CoA <=> H2O + Trans-Tetradec-2-enoyl-CoA  (cytosol)

13. 3-cis-2-trans-enoyl-CoA isomerase, EC 5.3.3.8
   Hexadecenoyl-CoA (n-C16:1CoA) <=> Trans-Hexadec-2-enoyl-CoA  (cytosol)
   Genes: WP_083945035.1

14. 3-cis-2-trans-enoyl-CoA isomerase, EC 5.3.3.8
   Octadecenoyl-CoA (n-C18:1CoA) <=> Trans-Octadec-2-enoyl-CoA  (cytosol)
   Genes: WP_083945035.1

15. 3-hydroxyacyl-CoA dehydratase (3-hydroxybutanoyl-CoA), EC 4.2.1.55
   (S)-3-Hydroxybutanoyl-CoA <=> Crotonoyl-CoA + H2O  (cytosol)

16. 3-hydroxyacyl-CoA dehydrogenase (acetoacetyl-CoA), EC 1.1.1.35
   (S)-3-Hydroxybutanoyl-CoA + Nicotinamide adenine dinucleotide => Acetoacetyl-CoA + H+ + Nicotinamide adenine dinucleotide - reduced  (cytosol)
   Genes: WP_083945035.1

17. 3-hydroxyacyl-CoA dehydrogenase (3-oxotetradecanoyl-CoA), EC 1.1.1.35
   (S)-3-Hydroxytetradecanoyl-CoA + Nicotinamide adenine dinucleotide => 3-Oxotetradecanoyl-CoA + H+ + Nicotinamide adenine dinucleotide - reduced  (cytosol)
   Genes: WP_083945035.1

18. 3-hydroxyacyl-CoA dehydrogenase (3-oxooctanoyl-CoA), EC 1.1.1.35
   3-Oxooctanoyl-CoA + H+ + Nicotinamide adenine dinucleotide - reduced <=> (S)-3-Hydroxyoctanoyl-CoA + Nicotinamide adenine dinucleotide  (cytosol)

19. 3-hydroxyacyl-CoA dehydrogenase (3-oxooctanoyl-CoA), EC 1.1.1.35
   (S)-3-Hydroxyoctanoyl-CoA + Nicotinamide adenine dinucleotide => 3-Oxooctanoyl-CoA + H+ + Nicotinamide adenine dinucleotide - reduced  (cytosol)
   Genes: WP_083945035.1

20. 3-hydroxyacyl-CoA dehydrogenase (3-oxodecanoyl-CoA), EC 1.1.1.35
   3-Oxodecanoyl-CoA + H+ + Nicotinamide adenine dinucleotide - reduced <=> (S)-3-Hydroxydecanoyl-CoA + Nicotinamide adenine dinucleotide  (cytosol)

21. 3-hydroxyacyl-CoA dehydrogenase (3-oxodecanoyl-CoA), EC 1.1.1.35
   (S)-3-Hydroxydecanoyl-CoA + Nicotinamide adenine dinucleotide => 3-Oxodecanoyl-CoA + H+ + Nicotinamide adenine dinucleotide - reduced  (cytosol)
   Genes: WP_083945035.1

22. 3-hydroxyacyl-CoA dehydrogenase (3-oxododecanoyl-CoA), EC 1.1.1.35
   3-Oxododecanoyl-CoA + H+ + Nicotinamide adenine dinucleotide - reduced <=> (S)-3-Hydroxydodecanoyl-CoA + Nicotinamide adenine dinucleotide  (cytosol)

23. 3-hydroxyacyl-CoA dehydrogenase (3-oxododecanoyl-CoA), EC 1.1.1.35
   (S)-3-Hydroxydodecanoyl-CoA + Nicotinamide adenine dinucleotide => 3-Oxododecanoyl-CoA + H+ + Nicotinamide adenine dinucleotide - reduced  (cytosol)
   Genes: WP_083945035.1

24. 3-hydroxyacyl-CoA dehydrogenase (3-oxohexadecanoyl-CoA), EC 1.1.1.35
   3-Oxohexadecanoyl-CoA + H+ + Nicotinamide adenine dinucleotide - reduced <=> (S)-3-Hydroxyhexadecanoyl-CoA + Nicotinamide adenine dinucleotide  (cytosol)

25. 3-hydroxyacyl-CoA dehydrogenase (3-oxohexadecanoyl-CoA), EC 1.1.1.35
   (S)-3-Hydroxyhexadecanoyl-CoA + Nicotinamide adenine dinucleotide => 3-Oxohexadecanoyl-CoA + H+ + Nicotinamide adenine dinucleotide - reduced  (cytosol)
   Genes: WP_083945035.1

26. 3-hydroxyacyl-CoA dehydrogenase (3-oxooctadecanoyl-CoA), peroxisomal, EC 1.1.1.35
   3-Oxooctadecanoyl-CoA + H+ + Nicotinamide adenine dinucleotide - reduced <=> (S)-3-Hydroxyoctadecanoyl-CoA + Nicotinamide adenine dinucleotide  (cytosol)

27. 3-hydroxyacyl-CoA dehydrogenase (3-oxooctadecanoyl-CoA), EC 1.1.1.35
   (S)-3-Hydroxyoctadecanoyl-CoA + Nicotinamide adenine dinucleotide => 3-Oxooctadecanoyl-CoA + H+ + Nicotinamide adenine dinucleotide - reduced  (cytosol)
   Genes: WP_083945035.1

Subsystem: Membrane Lipid Metabolism